Myo-inositol degradation into D-glucuronate in Choiromyces venosus 120613-1

Class: Polyol metabolism. Proteins placed by automatic annotation (unreviewed entries).

Sub-pathway: D-glucuronate from myo-inositol
Step 1 of 1: inositol oxygenase (EC 1.13.99.1). Genes: L873DRAFT_1825704 (A0A3N4K0H6)
  myo-inositol + O2 = D-glucuronate + H2O + H(+) [RHEA:23696]
